# Slc7a14
Organism: Mus musculus (translated from human by orthology)
Identifier: Q8BXR1
Protein name: Solute carrier family 7 member 14

Regulation collected from pathway and interaction resources:
- Binding partners, no direction known: Yipf6 [HINT, HuRI, IntAct; PMID 33961781, 32296183]